Two-component system - Sinorhizobium prairiense
KEGG pathway spre02020
Organism: Sinorhizobium prairiense (Prokaryotes > Bacteria > Alphaproteobacteria > Sinorhizobium)
Projected from a reference pathway through KEGG orthologs, so not all of it need apply to this organism.
Only part of this genome's gene assignments is listed here.
Class: Environmental Information Processing > Signal transduction

Interactions and regulation (reference wiring, genes placed by orthology)
* Orthophosphate is linked to phoR (relation type not given).
* phoR activates phoB by phosphorylation.
* N0Q91_11300 [pleD] is linked to 3',5'-Cyclic diGMP (relation type not given).

Genes
* ccoO (N0Q91_01920): cytochrome c oxidase cbb3-type subunit II [K00405]
* cheR (N0Q91_14810): chemotaxis protein methyltransferase CheR [K00575; EC 2.1.1.80]
* N0Q91_06440: glutamine synthetase family protein [K01915; EC 6.3.1.2]
* N0Q91_21525: type II and III secretion system protein family protein [K02280]
* N0Q91_11300: PleD family two-component system response regulator [K02488; EC 2.7.7.65]
* motA (N0Q91_14745): chemotaxis protein MotA [K02556]
* N0Q91_04550: Flp family type IVb pilin [K02651]
* rpoN (N0Q91_00315): RNA polymerase sigma-54 factor [K03092]
* rpoN (N0Q91_16025): RNA polymerase sigma-54 factor [K03092]
* N0Q91_22055: chemotaxis protein CheB [K03412; EC 3.1.1.61, 3.5.1.44]
* cybH (N0Q91_01785): Ni/Fe-hydrogenase 1 B-type cytochrome subunit [K03620]
* uraH (N0Q91_23770): 5-hydroxyisourate hydrolase [K07127; EC 3.5.2.17]
* uraH (N0Q91_29710): 5-hydroxyisourate hydrolase [K07127; EC 3.5.2.17]
* phoR (N0Q91_15420): two-component system, OmpR family, phosphate regulon sensor histidine kinase PhoR [K07636; EC 2.7.13.3]
* phoB (N0Q91_15390): two-component system, OmpR family, phosphate regulon response regulator PhoB [K07657]
* tolC (N0Q91_10170): outer membrane protein [K12340]
* cpdR1 (N0Q91_03465): two-component system, cell cycle response regulator CpdR [K13589]
* ntrX (N0Q91_10460): two-component system, NtrC family, nitrogen regulation response regulator NtrX [K13599]
* chvG (N0Q91_17710): two-component system, OmpR family, sensor histidine kinase ChvG [K14980; EC 2.7.13.3]
* msrQ (N0Q91_10855): methionine sulfoxide reductase heme-binding subunit [K17247]
